A KEGG organism pathway
Organism: Coprobacter secundus subsp. similis (Prokaryotes > Bacteria > Bacteroidota > Coprobacter)
Projected from a reference pathway through KEGG orthologs, so not all of it need apply to this organism.

Reaction sequence 1
1) GTP => 2,5-Diamino-6-(5-phospho-D-ribosylamino)pyrimidin-4(3H)-one. GTP + 4 H2O <=> Formate + 2,5-Diamino-6-(5-phospho-D-ribosylamino)pyrimidin-4(3H)-one + 2 Orthophosphate (R00425, EC 3.5.4.25). Catalysed by 3,4-dihydroxy 2-butanone 4-phosphate synthase / GTP cyclohydrolase II: ribBA (Cop2CBH44_26760).
2) 2,5-Diamino-6-(5-phospho-D-ribosylamino)pyrimidin-4(3H)-one => 5-Amino-6-(5'-phosphoribosylamino)uracil. 2,5-Diamino-6-(5-phospho-D-ribosylamino)pyrimidin-4(3H)-one + H2O <=> 5-Amino-6-(5'-phosphoribosylamino)uracil + Ammonia (R03459, EC 3.5.4.26). Catalysed by diaminohydroxyphosphoribosylaminopyrimidine deaminase / 5-amino-6-(5-phosphoribosylamino)uracil reductase: Cop2CBH44_25550.
3) 5-Amino-6-(5'-phosphoribosylamino)uracil => 5-Amino-6-(5'-phospho-D-ribitylamino)uracil. 5-Amino-6-(5'-phospho-D-ribitylamino)uracil + NADP+ <=> 5-Amino-6-(5'-phosphoribosylamino)uracil + NADPH + H+ (R03458, EC 1.1.1.193). Catalysed by diaminohydroxyphosphoribosylaminopyrimidine deaminase / 5-amino-6-(5-phosphoribosylamino)uracil reductase: Cop2CBH44_25550.
4) 5-Amino-6-(5'-phospho-D-ribitylamino)uracil => 5-Amino-6-(1-D-ribitylamino)uracil. 5-Amino-6-(5'-phospho-D-ribitylamino)uracil + H2O <=> 5-Amino-6-(1-D-ribitylamino)uracil + Orthophosphate (R07280, EC 3.1.3.104). Catalysed by 5-amino-6-(5-phospho-D-ribitylamino)uracil phosphatase: Cop2CBH44_24290.
5) New starting compound: D-Ribulose 5-phosphate => L-3,4-Dihydroxybutan-2-one 4-phosphate. D-Ribulose 5-phosphate <=> L-3,4-Dihydroxybutan-2-one 4-phosphate + Formate (R07281, EC 4.1.99.12). Catalysed by 3,4-dihydroxy 2-butanone 4-phosphate synthase / GTP cyclohydrolase II: ribBA.
6) 5-Amino-6-(1-D-ribitylamino)uracil + L-3,4-Dihydroxybutan-2-one 4-phosphate => 6,7-Dimethyl-8-(D-ribityl)lumazine. 5-Amino-6-(1-D-ribitylamino)uracil + L-3,4-Dihydroxybutan-2-one 4-phosphate <=> 6,7-Dimethyl-8-(D-ribityl)lumazine + 2 H2O + Orthophosphate (R04457, EC 2.5.1.78). Catalysed by 6,7-dimethyl-8-ribityllumazine synthase: ribH (Cop2CBH44_24950).
7) 6,7-Dimethyl-8-(D-ribityl)lumazine => Riboflavin. 2 6,7-Dimethyl-8-(D-ribityl)lumazine <=> Riboflavin + 5-Amino-6-(1-D-ribitylamino)uracil (R00066, EC 2.5.1.9). Catalysed by riboflavin synthase: Cop2CBH44_14680.
8) Riboflavin => FMN. ATP + Riboflavin <=> ADP + FMN (R00549, EC 2.7.1.26). Catalysed by riboflavin kinase / FMN adenylyltransferase: Cop2CBH44_24540.
9) FMN => FAD. ATP + FMN <=> Diphosphate + FAD (R00161, EC 2.7.7.2). Catalysed by riboflavin kinase / FMN adenylyltransferase: Cop2CBH44_24540.

Further reactions
FMN => Reduced FMN. Reduced FMN + NAD+ <=> FMN + NADH + H+ (R05705, EC 1.5.1.39). Catalysed by FMN reductase [NAD(P)H]: nfrA2 (Cop2CBH44_12120).
FMN => Reduced FMN. Reduced FMN + NADP+ <=> FMN + NADPH + H+ (R05706, EC 1.5.1.38, 1.5.1.39). Catalysed by FMN reductase (NADPH): Cop2CBH44_00260; FMN reductase [NAD(P)H]: nfrA2.
Dimethylallyl diphosphate => Dimethylallyl phosphate. Dimethylallyl diphosphate + H2O <=> Dimethylallyl phosphate + Orthophosphate (R12896, EC 3.6.1.-). Catalysed by ADP-ribose diphosphatase: Cop2CBH44_24320.

The pathway described above: Riboflavin metabolism - Coprobacter secundus subsp. similis
KEGG pathway copr00740
Class: Metabolism > Metabolism of cofactors and vitamins

Modules complete in this genome
Riboflavin biosynthesis, plants and bacteria, GTP => riboflavin/FMN/FAD (M00125)
